A KEGG organism pathway
Organism: Flavobacterium flavipigmentatum (Prokaryotes > Bacteria > Bacteroidota > Flavobacterium)
Projected from a reference pathway through KEGG orthologs, so not all of it need apply to this organism.

[Genes]
  mutS (LNP22_08340): (GenBank) DNA mismatch repair protein MutS [K03555]
  LNP22_12570: DNA mismatch repair protein MutS [K07456]
  mutL (LNP22_01390): (GenBank) DNA mismatch repair endonuclease MutL [K03572]
  LNP22_01040: ATP-dependent helicase [K03657; EC 5.6.2.4]
  LNP22_13525: UvrD-helicase domain-containing protein [K03657; EC 5.6.2.4]
  recJ (LNP22_03415): (GenBank) single-stranded-DNA-specific exonuclease RecJ [K07462; EC 3.1.-.-]
  LNP22_01170: single-stranded DNA-binding protein [K03111]
  ssb (LNP22_04665): (GenBank) single-stranded DNA-binding protein [K03111]
  ssb (LNP22_07435): (GenBank) single-stranded DNA-binding protein [K03111]
  dnaE (LNP22_06475): (GenBank) DNA polymerase III subunit alpha [K02337; EC 2.7.7.7]
  dnaE (LNP22_13345): (GenBank) DNA polymerase III subunit alpha [K02337; EC 2.7.7.7]
  dnaN (LNP22_14650): (GenBank) DNA polymerase III subunit beta [K02338; EC 2.7.7.7]
  dnaX (LNP22_16160): (GenBank) DNA polymerase III subunit gamma/tau [K02343; EC 2.7.7.7]
  holA (LNP22_13550): (GenBank) DNA polymerase III subunit delta [K02340; EC 2.7.7.7]
  LNP22_05035: DNA polymerase III subunit delta' [K02341; EC 2.7.7.7]
  LNP22_09520: 3'-5' exonuclease [K02342; EC 2.7.7.7]
  LNP22_09715: GIY-YIG nuclease family protein [K02342; EC 2.7.7.7]
  LNP22_12400: GIY-YIG nuclease family protein [K02342; EC 2.7.7.7]
  LNP22_13830: 3'-5' exonuclease [K02342; EC 2.7.7.7]
  LNP22_18115: 3'-5' exonuclease [K02342; EC 2.7.7.7]
  ligA (LNP22_12290): (GenBank) NAD-dependent DNA ligase LigA [K01972; EC 6.5.1.2]

Name of this pathway: Mismatch repair - Flavobacterium flavipigmentatum
KEGG pathway ffv03430
Class: Genetic Information Processing > Replication and repair
